Organism: Sorghum bicolor
Source: MapMan bin assignment (PLAZA 5.0)

Genes assigned to this bin (9):
- LOC8081349 (putative L-ascorbate peroxidase 6)
- LOC8064261 (probable L-ascorbate peroxidase 8, chloroplastic)
- LOC8081447 (L-ascorbate peroxidase 1, cytosolic)
- LOC8077530 (L-ascorbate peroxidase 2, cytosolic)
- LOC8080310 (probable L-ascorbate peroxidase 7, chloroplastic)
- LOC110436335 (thylakoid lumenal 29 kDa protein, chloroplastic)
- LOC8067730 (probable L-ascorbate peroxidase 3)
- LOC8058035 (probable L-ascorbate peroxidase 4)
- LOC8076303 (probable L-ascorbate peroxidase 6, chloroplastic)

MapMan bin: Redox homeostasis > ascorbate-based redox regulation > ascorbate peroxidase (APX)
Identifier: 10.5.1
Parent bin: Redox homeostasis > ascorbate-based redox regulation
